Thiamine diphosphate biosynthesis in Paenibacillus oryzae

Class: Cofactor biosynthesis. Proteins placed by automatic annotation (unreviewed entries).

Sub-pathway: 4-methyl-5-(2-phosphoethyl)-thiazole from 5-(2-hydroxyethyl)-4-methylthiazole
Step 1 of 1: hydroxyethylthiazole kinase (EC 2.7.1.50). Genes: thiM (A7K91_18210, A0A1A5YKM8)
  5-(2-hydroxyethyl)-4-methylthiazole + ATP = 4-methyl-5-(2-phosphooxyethyl)-thiazole + ADP + H(+) [RHEA:24212]

Sub-pathway: thiamine phosphate from 4-amino-2-methyl-5-diphosphomethylpyrimidine and 4-methyl-5-(2-phosphoethyl)-thiazole
Step 1 of 1: thiamine phosphate synthase (EC 2.5.1.3). Genes: thiE (A7K91_24160, A0A1A5YLA5)
  4-methyl-5-(2-phosphooxyethyl)-thiazole + 4-amino-2-methyl-5-(diphosphooxymethyl)pyrimidine + H(+) = thiamine phosphate + diphosphate [RHEA:22328]
  2-(2-carboxy-4-methylthiazol-5-yl)ethyl phosphate + 4-amino-2-methyl-5-(diphosphooxymethyl)pyrimidine + 2 H(+) = thiamine phosphate + CO2 + diphosphate [RHEA:47848]
  2-[(2R,5Z)-2-carboxy-4-methylthiazol-5(2H)-ylidene]ethyl phosphate + 4-amino-2-methyl-5-(diphosphooxymethyl)pyrimidine + 2 H(+) = thiamine phosphate + CO2 + diphosphate [RHEA:47844]

Sub-pathway: thiamine diphosphate from thiamine phosphate
Step 1 of 1: thiamine-phosphate kinase (EC 2.7.4.16). Genes: thiL (A7K91_25415, A0A1A5YCF4)
  thiamine phosphate + ATP = thiamine diphosphate + ADP [RHEA:15913]

Not placed at a step:
Member: glycine oxidase (EC 1.4.3.19). Genes: A7K91_24170 (A0A1A5YLF1)
  glycine + O2 + H2O = glyoxylate + H2O2 + NH4(+) [RHEA:11532]
Member: tRNA uracil 4-sulfurtransferase (EC 2.8.1.4). Genes: thiI (A7K91_05425, A0A1A5YHZ1)
  [ThiI sulfur-carrier protein]-S-sulfanyl-L-cysteine + a uridine in tRNA + 2 reduced [2Fe-2S]-[ferredoxin] + ATP + H(+) = [ThiI sulfur-carrier protein]-L-cysteine + a 4-thiouridine in tRNA + 2 oxidized [2Fe-2S]-[ferredoxin] + AMP + diphosphate [RHEA:24176]
  [ThiS sulfur-carrier protein]-C-terminal Gly-Gly-AMP + S-sulfanyl-L-cysteinyl-[cysteine desulfurase] + AH2 = [ThiS sulfur-carrier protein]-C-terminal-Gly-aminoethanethioate + L-cysteinyl-[cysteine desulfurase] + A + AMP + 2 H(+) [RHEA:43340]
Member: phosphomethylpyrimidine synthase (EC 4.1.99.17). Genes: thiC (A7K91_24150, A0A1A5YL11)
  5-amino-1-(5-phospho-beta-D-ribosyl)imidazole + S-adenosyl-L-methionine = 4-amino-2-methyl-5-(phosphooxymethyl)pyrimidine + CO + 5'-deoxyadenosine + formate + L-methionine + 3 H(+) [RHEA:24840]
Member: thiazole synthase (EC 2.8.1.10). Genes: thiG (A7K91_24165, A0A1A5YLL3)
  [ThiS sulfur-carrier protein]-C-terminal-Gly-aminoethanethioate + 2-iminoacetate + 1-deoxy-D-xylulose 5-phosphate = [ThiS sulfur-carrier protein]-C-terminal Gly-Gly + 2-[(2R,5Z)-2-carboxy-4-methylthiazol-5(2H)-ylidene]ethyl phosphate + 2 H2O + H(+) [RHEA:26297]
